Photosystem I in Heliorestis convoluta HH

Genome GCF_009649955.1 (Clostridia); 1 of 17 orthologous groups present.

- PsaA, Photosystem I reaction center subunit A1, PsaA (COG5701): FTV88_RS12050 (WP_162008027.1, 581 aa)
Not found in this genome: PsaB (COG5702), PsaC (COG5703), PsaD (COG5704), PsaE (COG5705), PsaF (COG5706), PsaI (COG5707), PsaJ (COG5708), PsaK (COG5709), PsaL (COG5710), PsaM (COG5711), Ycf4 (COG5712), Ycf3 (COG5713), Ycf37 (COG5714), Ycf33 (COG5715), LHCA5 (COG5743), PsaX (COG5745)
